A KEGG organism pathway
Organism: Paenibacillus polymyxa CR1 (Prokaryotes > Bacteria > Bacilli > Paenibacillus)
Genes are placed on KEGG's reference pathway by orthology. The organism may not use every step.

Reaction sequence 1
(1) Pyruvate => (S)-2-Acetolactate. (S)-2-Acetolactate + CO2 <=> 2 Pyruvate (R00226, EC 2.2.1.6). Catalysed by acetolactate synthase I/II/III large subunit: X809_07725, X809_11070, X809_39505; acetolactate synthase I/III small subunit: X809_07730.
(2) (S)-2-Acetolactate <=> 3-Hydroxy-3-methyl-2-oxobutanoic acid (R05071, EC 1.1.1.86). Catalysed by ketol-acid reductoisomerase: X809_07735.
(3) 3-Hydroxy-3-methyl-2-oxobutanoic acid <=> (R)-2,3-Dihydroxy-3-methylbutanoate. (R)-2,3-Dihydroxy-3-methylbutanoate + NADP+ <=> 3-Hydroxy-3-methyl-2-oxobutanoic acid + NADPH + H+ (R04440, EC 1.1.1.86). Catalysed by ketol-acid reductoisomerase: X809_07735.
* Alternative to steps 2-3: (S)-2-Acetolactate => (R)-2,3-Dihydroxy-3-methylbutanoate. (R)-2,3-Dihydroxy-3-methylbutanoate + NADP+ <=> (S)-2-Acetolactate + NADPH + H+ (R04439, EC 1.1.1.86). Catalysed by ketol-acid reductoisomerase: X809_07735.
(4) (R)-2,3-Dihydroxy-3-methylbutanoate => 3-Methyl-2-oxobutanoic acid. (R)-2,3-Dihydroxy-3-methylbutanoate <=> 3-Methyl-2-oxobutanoic acid + H2O (R04441, EC 4.2.1.9). Catalysed by dihydroxy-acid dehydratase: X809_35050.
(5) 3-Methyl-2-oxobutanoic acid => L-Valine. L-Valine + 2-Oxoglutarate <=> 3-Methyl-2-oxobutanoic acid + L-Glutamate (R01214, EC 2.6.1.42). Catalysed by branched-chain amino acid aminotransferase: X809_35380.
(6) New starting compound: 2-Oxobutanoate => (S)-2-Aceto-2-hydroxybutanoate. Pyruvate + 2-Oxobutanoate <=> (S)-2-Aceto-2-hydroxybutanoate + CO2 (R08648, EC 2.2.1.6). Catalysed by acetolactate synthase I/II/III large subunit: X809_07725, X809_11070, X809_39505; acetolactate synthase I/III small subunit: X809_07730.
(7) (S)-2-Aceto-2-hydroxybutanoate <=> (R)-3-Hydroxy-3-methyl-2-oxopentanoate (R05069, EC 1.1.1.86). Catalysed by ketol-acid reductoisomerase: X809_07735.
(8) (R)-3-Hydroxy-3-methyl-2-oxopentanoate <=> (R)-2,3-Dihydroxy-3-methylpentanoate. (R)-2,3-Dihydroxy-3-methylpentanoate + NADP+ <=> (R)-3-Hydroxy-3-methyl-2-oxopentanoate + NADPH + H+ (R05068, EC 1.1.1.86). Catalysed by ketol-acid reductoisomerase: X809_07735.
(9) (R)-2,3-Dihydroxy-3-methylpentanoate => (S)-3-Methyl-2-oxopentanoic acid. (R)-2,3-Dihydroxy-3-methylpentanoate <=> (S)-3-Methyl-2-oxopentanoic acid + H2O (R05070, EC 4.2.1.9). Catalysed by dihydroxy-acid dehydratase: X809_35050.
(10) (S)-3-Methyl-2-oxopentanoic acid => L-Isoleucine. L-Isoleucine + 2-Oxoglutarate <=> (S)-3-Methyl-2-oxopentanoic acid + L-Glutamate (R02199, EC 2.6.1.42). Catalysed by branched-chain amino acid aminotransferase: X809_35380.

Reaction sequence 2
(1) 3-Methyl-2-oxobutanoic acid + Acetyl-CoA => alpha-Isopropylmalate. alpha-Isopropylmalate + CoA <=> Acetyl-CoA + 3-Methyl-2-oxobutanoic acid + H2O (R01213, EC 2.3.3.13). Catalysed by 2-isopropylmalate synthase: X809_07740, X809_09295, X809_29465.
(2) alpha-Isopropylmalate <=> (2R,3S)-3-Isopropylmalate. alpha-Isopropylmalate <=> 2-Isopropylmaleate + H2O (R03968, EC 4.2.1.33). Catalysed by 3-isopropylmalate/(R)-2-methylmalate dehydratase large subunit: X809_30555; 3-isopropylmalate/(R)-2-methylmalate dehydratase small subunit: X809_30550. Then: (2R,3S)-3-Isopropylmalate <=> 2-Isopropylmaleate + H2O (R04001, EC 4.2.1.33). Catalysed by 3-isopropylmalate/(R)-2-methylmalate dehydratase large subunit: X809_30555; 3-isopropylmalate/(R)-2-methylmalate dehydratase small subunit: X809_30550.
(3) (2R,3S)-3-Isopropylmalate => 4-Methyl-2-oxopentanoate. (2R,3S)-3-Isopropylmalate + NAD+ <=> (2S)-2-Isopropyl-3-oxosuccinate + NADH + H+ (R04426, EC 1.1.1.85). Catalysed by 3-isopropylmalate dehydrogenase: X809_07745. Then: 4-Methyl-2-oxopentanoate + CO2 <=> (2S)-2-Isopropyl-3-oxosuccinate (R01652). Non-enzymatic.

Reaction sequence 3 (genes listed for only part of it)
(1) Pyruvate => (R)-2-Methylmalate. Reaction R07399. No gene is listed for this step.
(2) (R)-2-Methylmalate => 2-Methylmaleate. (R)-2-Methylmalate <=> 2-Methylmaleate + H2O (R03896, EC 4.2.1.35). Catalysed by 3-isopropylmalate/(R)-2-methylmalate dehydratase large subunit: X809_30555; 3-isopropylmalate/(R)-2-methylmalate dehydratase small subunit: X809_30550.
(3) 2-Methylmaleate => D-erythro-3-Methylmalate. 2-Methylmaleate + H2O <=> D-erythro-3-Methylmalate (R03898, EC 4.2.1.35). Catalysed by 3-isopropylmalate/(R)-2-methylmalate dehydratase large subunit: X809_30555; 3-isopropylmalate/(R)-2-methylmalate dehydratase small subunit: X809_30550.
(4) D-erythro-3-Methylmalate => 2-Oxobutanoate. 2-Oxobutanoate + CO2 + NADH + H+ <=> D-erythro-3-Methylmalate + NAD+ (R00994, EC 1.1.1.85). Catalysed by 3-isopropylmalate dehydrogenase: X809_07745.

Further reactions
* L-Threonine => 2-Oxobutanoate. L-Threonine <=> 2-Oxobutanoate + Ammonia (R00996, EC 4.3.1.19). Catalysed by threonine dehydratase: X809_03920.
* L-Leucine <=> 4-Methyl-2-oxopentanoate. L-Leucine + 2-Oxoglutarate <=> 4-Methyl-2-oxopentanoate + L-Glutamate (R01090, EC 2.6.1.42). Catalysed by branched-chain amino acid aminotransferase: X809_35380.

Compounds on the reference map, across all species
Pyruvate; Acetyl-CoA; 2-Oxobutanoate; L-Leucine; 3-Methyl-2-oxobutanoic acid; L-Valine; L-Threonine; 4-Methyl-2-oxopentanoate; L-Isoleucine; (S)-3-Methyl-2-oxopentanoic acid; 2-Methylmaleate; alpha-Isopropylmalate; (R)-2-Methylmalate; 2-Isopropylmaleate; 3-Hydroxy-3-methyl-2-oxobutanoic acid; (2S)-2-Isopropyl-3-oxosuccinate; (R)-2,3-Dihydroxy-3-methylbutanoate; (2R,3S)-3-Isopropylmalate; (S)-2-Aceto-2-hydroxybutanoate; (R)-2,3-Dihydroxy-3-methylpentanoate; (S)-2-Acetolactate; D-erythro-3-Methylmalate; (R)-3-Hydroxy-3-methyl-2-oxopentanoate

This pathway is Valine, leucine and isoleucine biosynthesis - Paenibacillus polymyxa CR1.
KEGG pathway ppol00290
Class: Metabolism > Amino acid metabolism

Modules complete in this genome
* Valine/isoleucine biosynthesis, pyruvate => valine / 2-oxobutanoate => isoleucine (M00019)
* Isoleucine biosynthesis, threonine => 2-oxobutanoate => isoleucine (M00570)
* Leucine biosynthesis, 2-oxoisovalerate => 2-oxoisocaproate (M00432)

Related pathways
* Glycine, serine and threonine metabolism; Valine, leucine and isoleucine degradation; Pyruvate metabolism
